A KEGG organism pathway
Organism: Pseudomonas alvandae SWRI17 (Prokaryotes > Bacteria > other Gammaproteobacteria > Pseudomonas)
Derived from the reference map by orthology, which does not show that the pathway is active here.

Reaction sequence 1 (genes listed for only part of it)
1. Palmitoyl-CoA => trans-Hexadec-2-enoyl-CoA. Palmitoyl-CoA + FAD <=> trans-Hexadec-2-enoyl-CoA + FADH2 (R01279, EC 1.3.8.7, 1.3.8.8, 1.3.99.-). Catalysed by acyl-CoA dehydrogenase: KSS97_10725; long-chain-acyl-CoA dehydrogenase: KSS97_06000; acyl-CoA dehydrogenase: KSS97_08905.
2. trans-Hexadec-2-enoyl-CoA <=> (S)-3-Hydroxyhexadecanoyl-CoA. (S)-3-Hydroxyhexadecanoyl-CoA <=> trans-Hexadec-2-enoyl-CoA + H2O (R04738, EC 4.2.1.17). Catalysed by enoyl-CoA hydratase: KSS97_14835; 3-hydroxyacyl-CoA dehydrogenase / enoyl-CoA hydratase / 3-hydroxybutyryl-CoA epimerase: KSS97_09280; 3-hydroxyacyl-CoA dehydrogenase / enoyl-CoA hydratase / 3-hydroxybutyryl-CoA epimerase / enoyl-CoA isomerase: fadB (KSS97_10035).
3. (S)-3-Hydroxyhexadecanoyl-CoA <=> 3-Oxopalmitoyl-CoA. (S)-3-Hydroxyhexadecanoyl-CoA + NAD+ <=> 3-Oxopalmitoyl-CoA + NADH + H+ (R04737, EC 1.1.1.35). Catalysed by 3-hydroxyacyl-CoA dehydrogenase / enoyl-CoA hydratase / 3-hydroxybutyryl-CoA epimerase: KSS97_09280; 3-hydroxyacyl-CoA dehydrogenase / enoyl-CoA hydratase / 3-hydroxybutyryl-CoA epimerase / enoyl-CoA isomerase: fadB.
4. 3-Oxopalmitoyl-CoA <=> Tetradecanoyl-CoA + Acetyl-CoA. Tetradecanoyl-CoA + Acetyl-CoA <=> CoA + 3-Oxopalmitoyl-CoA (R03991, EC 2.3.1.16). Catalysed by acetyl-CoA acyltransferase: KSS97_20850, fadA (KSS97_10040).
5. Tetradecanoyl-CoA => trans-Tetradec-2-enoyl-CoA. Tetradecanoyl-CoA + FAD <=> trans-Tetradec-2-enoyl-CoA + FADH2 (R03990, EC 1.3.8.7, 1.3.8.8, 1.3.99.-). Catalysed by acyl-CoA dehydrogenase: KSS97_10725; long-chain-acyl-CoA dehydrogenase: KSS97_06000; acyl-CoA dehydrogenase: KSS97_08905.
6. trans-Tetradec-2-enoyl-CoA <=> (S)-3-Hydroxytetradecanoyl-CoA. (S)-3-Hydroxytetradecanoyl-CoA <=> trans-Tetradec-2-enoyl-CoA + H2O (R04740, EC 4.2.1.17). Catalysed by enoyl-CoA hydratase: KSS97_14835; 3-hydroxyacyl-CoA dehydrogenase / enoyl-CoA hydratase / 3-hydroxybutyryl-CoA epimerase: KSS97_09280; 3-hydroxyacyl-CoA dehydrogenase / enoyl-CoA hydratase / 3-hydroxybutyryl-CoA epimerase / enoyl-CoA isomerase: fadB.
7. (S)-3-Hydroxytetradecanoyl-CoA <=> 3-Oxotetradecanoyl-CoA. (S)-3-Hydroxytetradecanoyl-CoA + NAD+ <=> 3-Oxotetradecanoyl-CoA + NADH (R04739, EC 1.1.1.35). Catalysed by 3-hydroxyacyl-CoA dehydrogenase / enoyl-CoA hydratase / 3-hydroxybutyryl-CoA epimerase: KSS97_09280; 3-hydroxyacyl-CoA dehydrogenase / enoyl-CoA hydratase / 3-hydroxybutyryl-CoA epimerase / enoyl-CoA isomerase: fadB.
8. 3-Oxotetradecanoyl-CoA <=> Lauroyl-CoA + Acetyl-CoA. Lauroyl-CoA + Acetyl-CoA <=> CoA + 3-Oxotetradecanoyl-CoA (R03858, EC 2.3.1.16). Catalysed by acetyl-CoA acyltransferase: KSS97_20850, fadA.
9. Lauroyl-CoA => 2-trans-Dodecenoyl-CoA. Lauroyl-CoA + FAD <=> 2-trans-Dodecenoyl-CoA + FADH2 (R03857, EC 1.3.8.7, 1.3.8.8, 1.3.99.-). Catalysed by acyl-CoA dehydrogenase: KSS97_10725; long-chain-acyl-CoA dehydrogenase: KSS97_06000; acyl-CoA dehydrogenase: KSS97_08905.
10. 2-trans-Dodecenoyl-CoA <=> (S)-3-Hydroxydodecanoyl-CoA. (S)-3-Hydroxydodecanoyl-CoA <=> 2-trans-Dodecenoyl-CoA + H2O (R04170, EC 4.2.1.17). Catalysed by enoyl-CoA hydratase: KSS97_14835; 3-hydroxyacyl-CoA dehydrogenase / enoyl-CoA hydratase / 3-hydroxybutyryl-CoA epimerase: KSS97_09280; 3-hydroxyacyl-CoA dehydrogenase / enoyl-CoA hydratase / 3-hydroxybutyryl-CoA epimerase / enoyl-CoA isomerase: fadB.
11. (S)-3-Hydroxydodecanoyl-CoA <=> 3-Oxododecanoyl-CoA. (S)-3-Hydroxydodecanoyl-CoA + NAD+ <=> 3-Oxododecanoyl-CoA + NADH + H+ (R04741, EC 1.1.1.35). Catalysed by 3-hydroxyacyl-CoA dehydrogenase / enoyl-CoA hydratase / 3-hydroxybutyryl-CoA epimerase: KSS97_09280; 3-hydroxyacyl-CoA dehydrogenase / enoyl-CoA hydratase / 3-hydroxybutyryl-CoA epimerase / enoyl-CoA isomerase: fadB.
12. 3-Oxododecanoyl-CoA <=> Decanoyl-CoA + Acetyl-CoA. Decanoyl-CoA + Acetyl-CoA <=> CoA + 3-Oxododecanoyl-CoA (R04742, EC 2.3.1.16). Catalysed by acetyl-CoA acyltransferase: KSS97_20850, fadA.
13. Decanoyl-CoA => trans-Dec-2-enoyl-CoA. Decanoyl-CoA + FAD <=> trans-Dec-2-enoyl-CoA + FADH2 (R04754, EC 1.3.8.7, 1.3.8.8, 1.3.99.-). Catalysed by acyl-CoA dehydrogenase: KSS97_10725; long-chain-acyl-CoA dehydrogenase: KSS97_06000; acyl-CoA dehydrogenase: KSS97_08905.
14. trans-Dec-2-enoyl-CoA <=> (S)-Hydroxydecanoyl-CoA. (S)-Hydroxydecanoyl-CoA <=> trans-Dec-2-enoyl-CoA + H2O (R04744, EC 4.2.1.17). Catalysed by enoyl-CoA hydratase: KSS97_14835; 3-hydroxyacyl-CoA dehydrogenase / enoyl-CoA hydratase / 3-hydroxybutyryl-CoA epimerase: KSS97_09280; 3-hydroxyacyl-CoA dehydrogenase / enoyl-CoA hydratase / 3-hydroxybutyryl-CoA epimerase / enoyl-CoA isomerase: fadB.
15. (S)-Hydroxydecanoyl-CoA <=> 3-Oxodecanoyl-CoA. Reaction R04743. No gene is listed for this step.
16. 3-Oxodecanoyl-CoA <=> Octanoyl-CoA + Acetyl-CoA. Octanoyl-CoA + Acetyl-CoA <=> CoA + 3-Oxodecanoyl-CoA (R03778, EC 2.3.1.16). Catalysed by acetyl-CoA acyltransferase: KSS97_20850, fadA.
17. Octanoyl-CoA => trans-Oct-2-enoyl-CoA. Octanoyl-CoA + FAD <=> trans-Oct-2-enoyl-CoA + FADH2 (R03777, EC 1.3.8.7, 1.3.8.8, 1.3.99.-). Catalysed by acyl-CoA dehydrogenase: KSS97_10725; long-chain-acyl-CoA dehydrogenase: KSS97_06000; acyl-CoA dehydrogenase: KSS97_08905.
18. trans-Oct-2-enoyl-CoA <=> (S)-3-Hydroxyoctanoyl-CoA. (S)-3-Hydroxyoctanoyl-CoA <=> trans-Oct-2-enoyl-CoA + H2O (R04746, EC 4.2.1.17). Catalysed by enoyl-CoA hydratase: KSS97_14835; 3-hydroxyacyl-CoA dehydrogenase / enoyl-CoA hydratase / 3-hydroxybutyryl-CoA epimerase: KSS97_09280; 3-hydroxyacyl-CoA dehydrogenase / enoyl-CoA hydratase / 3-hydroxybutyryl-CoA epimerase / enoyl-CoA isomerase: fadB.
19. (S)-3-Hydroxyoctanoyl-CoA <=> 3-Oxooctanoyl-CoA. (S)-3-Hydroxyoctanoyl-CoA + NAD+ <=> 3-Oxooctanoyl-CoA + NADH + H+ (R04745, EC 1.1.1.35). Catalysed by 3-hydroxyacyl-CoA dehydrogenase / enoyl-CoA hydratase / 3-hydroxybutyryl-CoA epimerase: KSS97_09280; 3-hydroxyacyl-CoA dehydrogenase / enoyl-CoA hydratase / 3-hydroxybutyryl-CoA epimerase / enoyl-CoA isomerase: fadB.
20. 3-Oxooctanoyl-CoA <=> Hexanoyl-CoA + Acetyl-CoA. Hexanoyl-CoA + Acetyl-CoA <=> CoA + 3-Oxooctanoyl-CoA (R04747, EC 2.3.1.16). Catalysed by acetyl-CoA acyltransferase: KSS97_20850, fadA.
21. Hexanoyl-CoA => trans-Hex-2-enoyl-CoA. Hexanoyl-CoA + FAD <=> trans-Hex-2-enoyl-CoA + FADH2 (R04751, EC 1.3.8.1, 1.3.8.7, 1.3.8.8, 1.3.99.-). Catalysed by butyryl-CoA dehydrogenase: KSS97_14830; acyl-CoA dehydrogenase: KSS97_10725; long-chain-acyl-CoA dehydrogenase: KSS97_06000; acyl-CoA dehydrogenase: KSS97_08905.
22. trans-Hex-2-enoyl-CoA <=> (S)-Hydroxyhexanoyl-CoA. (S)-Hydroxyhexanoyl-CoA <=> trans-Hex-2-enoyl-CoA + H2O (R04749, EC 4.2.1.17). Catalysed by enoyl-CoA hydratase: KSS97_14835; 3-hydroxyacyl-CoA dehydrogenase / enoyl-CoA hydratase / 3-hydroxybutyryl-CoA epimerase: KSS97_09280; 3-hydroxyacyl-CoA dehydrogenase / enoyl-CoA hydratase / 3-hydroxybutyryl-CoA epimerase / enoyl-CoA isomerase: fadB.
23. (S)-Hydroxyhexanoyl-CoA <=> 3-Oxohexanoyl-CoA. (S)-Hydroxyhexanoyl-CoA + NAD+ <=> 3-Oxohexanoyl-CoA + NADH + H+ (R04748, EC 1.1.1.35). Catalysed by 3-hydroxyacyl-CoA dehydrogenase / enoyl-CoA hydratase / 3-hydroxybutyryl-CoA epimerase: KSS97_09280; 3-hydroxyacyl-CoA dehydrogenase / enoyl-CoA hydratase / 3-hydroxybutyryl-CoA epimerase / enoyl-CoA isomerase: fadB.
24. 3-Oxohexanoyl-CoA <=> Butanoyl-CoA + Acetyl-CoA. Acetyl-CoA + Butanoyl-CoA <=> CoA + 3-Oxohexanoyl-CoA (R01177, EC 2.3.1.16, 2.3.1.9). Catalysed by acetyl-CoA C-acetyltransferase: KSS97_04400, KSS97_09275, KSS97_10970, KSS97_14825; acetyl-CoA acyltransferase: KSS97_20850, fadA.
25. Butanoyl-CoA => Crotonoyl-CoA. Butanoyl-CoA + FAD <=> FADH2 + Crotonoyl-CoA (R01175, EC 1.3.8.1, 1.3.8.7, 1.3.99.-). Catalysed by butyryl-CoA dehydrogenase: KSS97_14830; acyl-CoA dehydrogenase: KSS97_10725; acyl-CoA dehydrogenase: KSS97_08905.
26. Crotonoyl-CoA <=> (S)-3-Hydroxybutanoyl-CoA. (S)-3-Hydroxybutanoyl-CoA <=> Crotonoyl-CoA + H2O (R03026, EC 4.2.1.17). Catalysed by enoyl-CoA hydratase: KSS97_14835; 3-hydroxyacyl-CoA dehydrogenase / enoyl-CoA hydratase / 3-hydroxybutyryl-CoA epimerase: KSS97_09280; 3-hydroxyacyl-CoA dehydrogenase / enoyl-CoA hydratase / 3-hydroxybutyryl-CoA epimerase / enoyl-CoA isomerase: fadB.
27. (S)-3-Hydroxybutanoyl-CoA <=> Acetoacetyl-CoA. (S)-3-Hydroxybutanoyl-CoA + NAD+ <=> Acetoacetyl-CoA + NADH + H+ (R01975, EC 1.1.1.35). Catalysed by 3-hydroxyacyl-CoA dehydrogenase / enoyl-CoA hydratase / 3-hydroxybutyryl-CoA epimerase: KSS97_09280; 3-hydroxyacyl-CoA dehydrogenase / enoyl-CoA hydratase / 3-hydroxybutyryl-CoA epimerase / enoyl-CoA isomerase: fadB.
28. Acetoacetyl-CoA <=> Acetyl-CoA. 2 Acetyl-CoA <=> CoA + Acetoacetyl-CoA (R00238, EC 2.3.1.16, 2.3.1.9). Catalysed by acetyl-CoA C-acetyltransferase: KSS97_04400, KSS97_09275, KSS97_10970, KSS97_14825; acetyl-CoA acyltransferase: KSS97_20850, fadA.

Further reactions
- Hexadecanoic acid <=> Palmitoyl-CoA. ATP + Hexadecanoic acid + CoA <=> AMP + Palmitoyl-CoA + Diphosphate (R01280, EC 6.2.1.3). Catalysed by long-chain-fatty-acid---CoA ligase: fadD1 (KSS97_22365), fadD2 (KSS97_22370), KSS97_14970.
- (S)-3-Hydroxybutanoyl-CoA <=> (R)-3-Hydroxybutanoyl-CoA (R03276, EC 5.1.2.3). Catalysed by 3-hydroxyacyl-CoA dehydrogenase / enoyl-CoA hydratase / 3-hydroxybutyryl-CoA epimerase: KSS97_09280; 3-hydroxyacyl-CoA dehydrogenase / enoyl-CoA hydratase / 3-hydroxybutyryl-CoA epimerase / enoyl-CoA isomerase: fadB.
- Glutaryl-CoA => Crotonoyl-CoA. Glutaryl-CoA + FAD <=> FADH2 + Crotonoyl-CoA + CO2 (R02487, EC 1.3.8.6). Catalysed by glutaryl-CoA dehydrogenase: KSS97_01685.
- cis,cis-3,6-Dodecadienoyl-CoA <=> trans,cis-Lauro-2,6-dienoyl-CoA (R04756, EC 5.3.3.8). Catalysed by 3-hydroxyacyl-CoA dehydrogenase / enoyl-CoA hydratase / 3-hydroxybutyryl-CoA epimerase / enoyl-CoA isomerase: fadB.
- Primary alcohol <=> Aldehyde. Primary alcohol + NAD+ <=> Aldehyde + NADH + H+ (R00623, EC 1.1.1.1). Catalysed by S-(hydroxymethyl)glutathione dehydrogenase / alcohol dehydrogenase: KSS97_23160; alcohol dehydrogenase: yiaY (KSS97_22045).
- Aldehyde <=> Fatty acid. Aldehyde + NAD+ + H2O <=> Fatty acid + NADH + H+ (R00631, EC 1.2.1.3). Catalysed by aldehyde dehydrogenase (NAD+): KSS97_18565, KSS97_16760.
- Oxidized rubredoxin => Reduced rubredoxin. 2 Reduced rubredoxin + NAD+ + H+ <=> 2 Oxidized rubredoxin + NADH (R02000, EC 1.18.1.1). Catalysed by rubredoxin---NAD+ reductase: KSS97_00410.

The pathway described above: Fatty acid degradation - Pseudomonas alvandae SWRI17
KEGG pathway palv00071
Class: Metabolism > Lipid metabolism

Modules complete in this genome
- beta-Oxidation, acyl-CoA synthesis (M00086)
- beta-Oxidation (M00087)
